iTO977_v1.00_raven (YeastsModels): Thiamine (vitamin B1) metabolism
Organism: Saccharomyces cerevisiae S288C
11 reactions.

reaction | equation | compartment | EC | gene rule | PMID
U70_: ThiC protein | 5-amino-1-(5-phospho-D-ribosyl)imidazole => 4-amino-5-hydroxymethyl-2-methylpyrimidine | cytoplasm | - | - | -
THI20_1: Phosphomethylpyrimidine kinase THI20 | 4-amino-5-hydroxymethyl-2-methylpyrimidine + ATP => 4-amino-2-methyl-5-phosphomethylpyrimidine + ADP | cytoplasm | 2.7.4.7 | - | -
THI20_2: Phosphomethylpyrimidine kinase THI20 | 4-amino-2-methyl-5-phosphomethylpyrimidine + ATP => 4-amino-2-methyl-5-diphosphomethylpyrimidine + ADP | cytoplasm | 2.7.4.7 | - | -
THI6_2: Thiamine-phosphate pyrophosphorylase | 4-amino-2-methyl-5-diphosphomethylpyrimidine + 4-methyl-5-(2-phosphoethyl)-thiazole => diphosphate + thiamin monophosphate | cytoplasm | 2.5.1.3 | - | -
U76_: Thiamin phosphate kinase | ATP + thiamin monophosphate <=> ADP + thiamin diphosphate | cytoplasm | 2.7.4.16 | - | -
THI80_2: Thiamine pyrophosphokinase | ATP + thiamin diphosphate => ADP + thiamin triphosphate | cytoplasm | 2.7.6.2 | - | -
U77_: (DL)-glycerol-3-phosphatase 2 | thiamin monophosphate => phosphate + thiamin | cytoplasm | 3.1.3.- | - | -
THI80_1: Thiamine pyrophosphokinase | ATP + thiamin => AMP + thiamin diphosphate | cytoplasm | 2.7.6.2 | - | -
U71_: Hypothetical enzyme | D-glyceraldehyde 3-phosphate + pyruvate => 1-deoxy-D-xylulose + CO2 + phosphate | cytoplasm | - | - | -
U72_: ThiG protein | 1-deoxy-D-xylulose + L-cysteine + L-tyrosine => 5-(2-hydroxyethyl)-4-methylthiazole + CO2 + p-methylolphenol | cytoplasm | - | - | -
THI6_1: Hydroxyethylthiazole kinase | 5-(2-hydroxyethyl)-4-methylthiazole + ATP => 4-methyl-5-(2-phosphoethyl)-thiazole + ADP | cytoplasm | 2.7.1.50 | - | -